# Cell wall organisation > lignin > monolignol biosynthesis > p-coumaroyl shikimate/quinate 3'-hydroxylase (C3'H)

Organism: Davidia involucrata
Source: MapMan bin assignment (PLAZA 5.0)

Genes assigned to this bin (4):
- Dinv02122
- Dinv14881
- Dinv31995
- Dinv39640

Identifier: 21.6.1.2
Parent bin: Cell wall organisation > lignin > monolignol biosynthesis
